A KEGG organism pathway
Organism: Streptomyces xiamenensis (Prokaryotes > Bacteria > Actinomycetota > Streptomyces)
Projected from a reference pathway through KEGG orthologs, so not all of it need apply to this organism.

## Reaction sequence 1
Step 1: L-Aspartate => Iminoaspartate. L-Aspartate + Oxygen <=> Iminoaspartate + Hydrogen peroxide (R00481, EC 1.4.3.16). Catalysed by L-aspartate oxidase: SXIM_22840.
Step 2: Iminoaspartate => Quinolinate. Quinolinate + 2 H2O + Orthophosphate <=> Iminoaspartate + Glycerone phosphate (R04292, EC 2.5.1.72). Catalysed by quinolinate synthase: SXIM_10920.
Step 3: Quinolinate => Nicotinate D-ribonucleotide. Nicotinate D-ribonucleotide + Diphosphate + CO2 <=> Quinolinate + 5-Phospho-alpha-D-ribose 1-diphosphate (R03348, EC 2.4.2.19). Catalysed by nicotinate-nucleotide pyrophosphorylase (carboxylating): SXIM_22820.
Step 4: Nicotinate D-ribonucleotide <=> Deamino-NAD+. ATP + Nicotinate D-ribonucleotide <=> Diphosphate + Deamino-NAD+ (R03005, EC 2.7.7.18). Catalysed by nicotinate-nucleotide adenylyltransferase: SXIM_15180.
Step 5: Deamino-NAD+ => NAD+. ATP + Deamino-NAD+ + L-Glutamine + H2O <=> AMP + Diphosphate + NAD+ + L-Glutamate (R00257, EC 6.3.5.1). Catalysed by NAD+ synthase (glutamine-hydrolysing): SXIM_30700.

## Further reactions
* Maleic acid <=> Fumarate (R01087, EC 5.2.1.1). Catalysed by maleate isomerase: SXIM_39380.
* Succinate semialdehyde => Succinate. Succinate semialdehyde + NAD+ + H2O <=> Succinate + NADH + H+ (R00713, EC 1.2.1.16). Catalysed by succinate-semialdehyde dehydrogenase / glutarate-semialdehyde dehydrogenase: SXIM_33360.
* Succinate semialdehyde => Succinate. Succinate semialdehyde + NADP+ + H2O <=> Succinate + NADPH + H+ (R00714, EC 1.2.1.16, 1.2.1.79). Catalysed by succinate-semialdehyde dehydrogenase / glutarate-semialdehyde dehydrogenase: SXIM_33360.
* Nicotinate D-ribonucleotide <=> Nicotinate. Nicotinate D-ribonucleotide + Diphosphate + ADP + Orthophosphate <=> Nicotinate + 5-Phospho-alpha-D-ribose 1-diphosphate + ATP + H2O + H+ (R01724, EC 6.3.4.21). Catalysed by nicotinate phosphoribosyltransferase: SXIM_54160, SXIM_38960.
* Nicotinate D-ribonucleotide => Nicotinate D-ribonucleoside. Nicotinate D-ribonucleotide + H2O <=> Nicotinate D-ribonucleoside + Orthophosphate (R03346, EC 3.1.3.5). Catalysed by 5'-nucleotidase: SXIM_31030; 5'-nucleotidase: SXIM_39160.
* Nicotinate D-ribonucleoside <=> Nicotinate. Nicotinate D-ribonucleoside + Orthophosphate <=> Nicotinate + alpha-D-Ribose 1-phosphate + H+ (R02295, EC 2.4.2.1). Catalysed by purine-nucleoside phosphorylase: SXIM_35170.
* Deamino-NAD+ => Nicotinate D-ribonucleotide. Deamino-NAD+ + H2O <=> AMP + Nicotinate D-ribonucleotide (R03004, EC 3.6.1.22). Catalysed by NAD+ diphosphatase: SXIM_37670.
* Nicotinamide => Nicotinate. Nicotinamide + H2O <=> Nicotinate + Ammonia (R01268, EC 3.5.1.19). Catalysed by nicotinamidase/pyrazinamidase: SXIM_38950.
* NAD+ => Nicotinamide D-ribonucleotide. NAD+ + H2O <=> AMP + Nicotinamide D-ribonucleotide (R00103, EC 3.6.1.22). Catalysed by NAD+ diphosphatase: SXIM_37670.
* Nicotinamide D-ribonucleotide <=> NAD+. ATP + Nicotinamide D-ribonucleotide <=> Diphosphate + NAD+ (R00137, EC 2.7.7.18). Catalysed by nicotinate-nucleotide adenylyltransferase: SXIM_15180.
* NAD+ => NADP+. ATP + NAD+ <=> ADP + NADP+ (R00104, EC 2.7.1.23). Catalysed by NAD+ kinase: SXIM_07740.
* Nicotinamide D-ribonucleotide => Nicotinate D-ribonucleotide. Nicotinamide D-ribonucleotide + H2O <=> Nicotinate D-ribonucleotide + Ammonia (R02322, EC 3.5.1.42). Catalysed by nicotinamide-nucleotide amidase: SXIM_45120.
* Nicotinamide D-ribonucleotide => Nicotinamide-beta-riboside. Nicotinamide D-ribonucleotide + H2O <=> Nicotinamide-beta-riboside + Orthophosphate (R02323, EC 3.1.3.5). Catalysed by 5'-nucleotidase: SXIM_31030; 5'-nucleotidase: SXIM_39160.
* Nicotinamide-beta-riboside <=> Nicotinamide. Nicotinamide-beta-riboside + Orthophosphate <=> Nicotinamide + alpha-D-Ribose 1-phosphate (R02294, EC 2.4.2.1). Catalysed by purine-nucleoside phosphorylase: SXIM_35170.

This pathway is Nicotinate and nicotinamide metabolism - Streptomyces xiamenensis.
KEGG pathway sxi00760
Class: Metabolism > Metabolism of cofactors and vitamins

## Modules complete in this genome
* NAD biosynthesis, aspartate => quinolinate => NAD (M00115)
